One subsystem of EMBL GEMs Nocardiopsis flavescens CGMCC 4 5723, a genome-scale metabolic model of Nocardiopsis flavescens CGMCC 4 5723: 102 reactions and 49 genes.
The model file names no subsystems; reactions are grouped by the subsystem or pathway that their identifiers have in BiGG, VMH, KEGG or MetaCyc, so a group may be only a fragment of its pathway.

1. 3-oxoacyl-[acyl-carrier-protein] reductase (n-C4:0), EC 1.1.1.100
   Acetoacetyl-ACP + H+ + NADPH <=> (3R)-3-Hydroxyacyl-[acyl-carrier protein] + NADP+  (cytosol)
   Genes: WP_073374292.1 or WP_073375586.1 or WP_073377959.1 or WP_073378018.1 or WP_073380226.1

2. 3-hydroxyacyl-[acyl-carrier-protein] dehydratase (n-C4:0), EC 4.2.1.58
   (3R)-3-Hydroxyacyl-[acyl-carrier protein] => But-2-enoyl-[acyl-carrier protein] + H2O  (cytosol)

3. Enoyl-[acyl-carrier-protein] reductase (NADH) (n-C4:0), EC 2.3.1.-
   But-2-enoyl-[acyl-carrier protein] + H+ + NADH => Butyryl-ACP (n-C4:0ACP) + NAD+  (cytosol)

4. 3-oxoacyl-[acyl-carrier-protein] synthase (n-C6:0), EC 2.3.1.86
   Butyryl-ACP (n-C4:0ACP) + H+ + Malonyl-[acyl-carrier protein] => 3-Oxohexanoyl-[acyl-carrier protein] + Acyl carrier protein + CO2  (cytosol)
   Genes: WP_073374285.1 or WP_073378775.1 or WP_073381122.1

5. 3-oxoacyl-[acyl-carrier-protein] reductase (n-C6:0), EC 2.3.1.86
   3-Oxohexanoyl-[acyl-carrier protein] + H+ + NADPH <=> (R)-3-Hydroxyhexanoyl-[acyl-carrier protein] + NADP+  (cytosol)
   Genes: WP_073374292.1 or WP_073375586.1 or WP_073377959.1 or WP_073378018.1 or WP_073380226.1

6. 3-hydroxyacyl-[acyl-carrier-protein] dehydratase (n-C6:0), EC 4.2.1.59
   (R)-3-Hydroxyhexanoyl-[acyl-carrier protein] => H2O + Trans-Hex-2-enoyl-[acyl-carrier protein]  (cytosol)

7. Enoyl-[acyl-carrier-protein] reductase (NADPH) (n-C6:0), EC 2.3.1.86
   H+ + NADPH + Trans-Hex-2-enoyl-[acyl-carrier protein] => Hexanoyl-ACP (n-C6:0ACP) + NADP+  (cytosol)

8. 3-oxoacyl-[acyl-carrier-protein] synthase (n-C8:0), EC 2.3.1.86
   H+ + Hexanoyl-ACP (n-C6:0ACP) + Malonyl-[acyl-carrier protein] => 3-Oxooctanoyl-[acyl-carrier protein] + Acyl carrier protein + CO2  (cytosol)
   Genes: WP_073374285.1 or WP_073378775.1 or WP_073381122.1

9. 3-oxoacyl-[acyl-carrier-protein] reductase (n-C8:0), EC 2.3.1.86
   3-Oxooctanoyl-[acyl-carrier protein] + H+ + NADPH <=> (R)-3-Hydroxyoctanoyl-[acyl-carrier protein] + NADP+  (cytosol)
   Genes: WP_073374292.1 or WP_073375586.1 or WP_073377959.1 or WP_073378018.1 or WP_073380226.1

10. Acyl-[acyl-carrier-protein] synthetase (n-C14:0), EC 6.2.1.20
   Acyl carrier protein + ATP + Tetradecanoate (n-C14:0) => AMP + Myristoyl-ACP (n-C14:0ACP) + Diphosphate  (cytosol)
   Genes: WP_073375314.1 or WP_073379925.1

11. 3-oxoacyl-[acyl-carrier-protein] synthase (n-C16:0), EC 2.3.1.86
   H+ + Malonyl-[acyl-carrier protein] + Myristoyl-ACP (n-C14:0ACP) => 3-Oxohexadecanoyl-[acyl-carrier protein] + Acyl carrier protein + CO2  (cytosol)
   Genes: WP_073374285.1 or WP_073378775.1 or WP_073381122.1

12. 3-oxoacyl-[acyl-carrier-protein] reductase (n-C16:0), EC 2.3.1.86
   3-Oxohexadecanoyl-[acyl-carrier protein] + H+ + NADPH <=> R-3-hydroxypalmitoyl-[acyl-carrier protein] + NADP+  (cytosol)
   Genes: WP_073374292.1 or WP_073375586.1 or WP_073377959.1 or WP_073378018.1 or WP_073380226.1

13. 3-hydroxyacyl-[acyl-carrier-protein] dehydratase (n-C16:0), EC 4.2.1.59
   R-3-hydroxypalmitoyl-[acyl-carrier protein] => H2O + Trans-Hexadec-2-enoyl-[acyl-carrier protein]  (cytosol)

14. Enoyl-[acyl-carrier-protein] reductase (NADH) (n-C16:0), EC 1.3.1.9
   H+ + NADH + Trans-Hexadec-2-enoyl-[acyl-carrier protein] => NAD+ + Palmitoyl-ACP (n-C16:0ACP)  (cytosol)

15. 3-oxoacyl-[acyl-carrier-protein] synthase (n-C18:0), EC 2.3.1.41
   H+ + Malonyl-[acyl-carrier protein] + Palmitoyl-ACP (n-C16:0ACP) => 3-Oxooctadecanoyl-[acyl-carrier protein] + Acyl carrier protein + CO2  (cytosol)
   Genes: WP_073378775.1 or WP_073381122.1

16. 3-oxoacyl-[acyl-carrier-protein] reductase (n-C18:0), EC 1.1.1.100
   3-Oxooctadecanoyl-[acyl-carrier protein] + H+ + NADPH <=> (R)-3-Hydroxyoctadecanoyl-[acyl-carrier protein] + NADP+  (cytosol)
   Genes: WP_073374292.1 or WP_073375586.1 or WP_073377959.1 or WP_073378018.1 or WP_073380226.1

17. 3-hydroxyacyl-[acyl-carrier-protein] dehydratase (n-C18:0), EC 4.2.1.61
   (R)-3-Hydroxyoctadecanoyl-[acyl-carrier protein] => H2O + Trans-octadec-2-enoyl-[acyl-carrier protein]  (cytosol)

18. Enoyl-[acyl-carrier-protein] reductase (NADH) (n-C18:0), EC 1.3.1.9
   H+ + NADH + Trans-octadec-2-enoyl-[acyl-carrier protein] => NAD+ + Octadecanoyl-ACP (n-C18:0ACP)  (cytosol)

19. Acyl-[acyl-carrier-protein] synthetase  (n-C14:1), EC 6.2.1.20
   Acyl carrier protein + ATP + Tetradecenoate (n-C14:1) => AMP + Diphosphate + Cis-tetradec-7-enoyl-[acyl-carrier protein] (n-C14:1)  (cytosol)
   Genes: WP_073375314.1 or WP_073379925.1

20. 3-oxoacyl-[acyl-carrier-protein] synthase (n-C16:1), EC 2.3.1.41
   H+ + Malonyl-[acyl-carrier protein] + Cis-tetradec-7-enoyl-[acyl-carrier protein] (n-C14:1) => 3-oxo-cis-palm-9-eoyl-[acyl-carrier protein] + Acyl carrier protein + CO2  (cytosol)
   Genes: WP_073378775.1 or WP_073381122.1

21. 3-oxoacyl-[acyl-carrier-protein] reductase (n-C16:1), EC 1.1.1.100
   3-oxo-cis-palm-9-eoyl-[acyl-carrier protein] + H+ + NADPH => (R)-3-hydroxy-cis-palm-9-eoyl-[acyl-carrier protein] + NADP+  (cytosol)
   Genes: WP_073374292.1 or WP_073375586.1 or WP_073377959.1 or WP_073378018.1 or WP_073380226.1

22. 3-hydroxyacyl-[acyl-carrier-protein] dehydratase (n-C16:1), EC 4.2.1.61
   (R)-3-hydroxy-cis-palm-9-eoyl-[acyl-carrier protein] => H2O + Trans-3-cis-9-palmitoleoyl-[acyl-carrier protein]  (cytosol)

23. Enoyl-[acyl-carrier-protein] reductase (NADPH) (n-C16:1), EC 1.3.1.10
   H+ + NADPH + Trans-3-cis-9-palmitoleoyl-[acyl-carrier protein] => Cis-hexadec-9-enoyl-[acyl-carrier protein] (n-C16:1) + NADP+  (cytosol)

24. 3-oxoacyl-[acyl-carrier-protein] synthase (n-C18:1), EC 2.3.1.179
   H+ + Cis-hexadec-9-enoyl-[acyl-carrier protein] (n-C16:1) + Malonyl-[acyl-carrier protein] => 3-oxo-cis-vacc-11-enoyl-[acyl-carrier protein] + Acyl carrier protein + CO2  (cytosol)
   Genes: WP_073378775.1 or WP_073381122.1

25. 3-oxoacyl-[acyl-carrier-protein] reductase (n-C18:1), EC 1.1.1.100
   3-oxo-cis-vacc-11-enoyl-[acyl-carrier protein] + H+ + NADPH => (R)-3-hydroxy-cis-vacc-11-enoyl-[acyl-carrier protein] + NADP+  (cytosol)
   Genes: WP_073374292.1 or WP_073375586.1 or WP_073377959.1 or WP_073378018.1 or WP_073380226.1

26. 3-hydroxyacyl-[acyl-carrier-protein] dehydratase (n-C18:1), EC 4.2.1.61
   (R)-3-hydroxy-cis-vacc-11-enoyl-[acyl-carrier protein] => H2O + Trans-3-cis-11-vacceoyl-[acyl-carrier protein]  (cytosol)

27. Enoyl-[acyl-carrier-protein] reductase (NADH) (n-C18:1), EC 1.3.1.9
   H+ + NADH + Trans-3-cis-11-vacceoyl-[acyl-carrier protein] => NAD+ + Cis-octadec-11-enoyl-[acyl-carrier protein] (n-C18:1)  (cytosol)

28. Acyl-[acyl-carrier-protein] synthetase  (n-C16:0), EC 6.2.1.20
   Acyl carrier protein + ATP + Hexadecanoate (n-C16:0) => AMP + Palmitoyl-ACP (n-C16:0ACP) + Diphosphate  (cytosol)
   Genes: WP_073375314.1 or WP_073379925.1

29. Acyl-[acyl-carrier-protein] synthetase  (n-C16:1)
   Acyl carrier protein + ATP + Hexadecenoate (n-C16:1) => AMP + Cis-hexadec-9-enoyl-[acyl-carrier protein] (n-C16:1) + Diphosphate  (cytosol)
   Genes: WP_073375314.1 or WP_073379925.1

30. Acyl-[acyl-carrier-protein] synthetase  (n-C18:1)
   Acyl carrier protein + ATP + Octadecenoate (n-C18:1) => AMP + Cis-octadec-11-enoyl-[acyl-carrier protein] (n-C18:1) + Diphosphate  (cytosol)
   Genes: WP_073375314.1 or WP_073379925.1

31. Acyl-[acyl-carrier-protein] synthetase  (n-C18:0), EC 6.2.1.20
   Acyl carrier protein + ATP + Octadecanoate (n-C18:0) => AMP + Octadecanoyl-ACP (n-C18:0ACP) + Diphosphate  (cytosol)
   Genes: WP_073375314.1 or WP_073379925.1

32. Acyl-[acyl-carrier-protein] synthetase  (n-C12:0), EC 6.2.1.
   Acyl carrier protein + ATP + Dodecanoate (n-C12:0) => AMP + Dodecanoyl-ACP (n-C12:0ACP) + Diphosphate  (cytosol)
   Genes: WP_073375314.1 or WP_073379925.1

33. 3-oxoacyl-[acyl-carrier-protein] synthase (n-C14:0), EC 2.3.1.86
   Dodecanoyl-ACP (n-C12:0ACP) + H+ + Malonyl-[acyl-carrier protein] => 3-Oxotetradecanoyl-[acyl-carrier protein] + Acyl carrier protein + CO2  (cytosol)
   Genes: WP_073374285.1 or WP_073378775.1 or WP_073381122.1

34. 3-oxoacyl-[acyl-carrier-protein] reductase (n-C14:0), EC 2.3.1.86
   3-Oxotetradecanoyl-[acyl-carrier protein] + H+ + NADPH <=> (R)-3-Hydroxytetradecanoyl-[acyl-carrier protein] + NADP+  (cytosol)
   Genes: WP_073374292.1 or WP_073375586.1 or WP_073377959.1 or WP_073378018.1 or WP_073380226.1

35. Acyl-[acyl-carrier-protein] synthetase  (n-C10:0), EC 6.2.1.20
   Acyl carrier protein + ATP + Decanoate (n-C10:0) => AMP + Decanoyl-ACP (n-C10:0ACP) + Diphosphate  (cytosol)
   Genes: WP_073375314.1 or WP_073379925.1

36. 3-oxoacyl-[acyl-carrier-protein] synthase (n-C12:0), EC 2.3.1.86
   Decanoyl-ACP (n-C10:0ACP) + H+ + Malonyl-[acyl-carrier protein] => 3-Oxododecanoyl-[acyl-carrier protein] + Acyl carrier protein + CO2  (cytosol)
   Genes: WP_073374285.1 or WP_073378775.1 or WP_073381122.1

37. 3-oxoacyl-[acyl-carrier-protein] reductase (n-C12:0), EC 2.3.1.86
   3-Oxododecanoyl-[acyl-carrier protein] + H+ + NADPH <=> (R)-3-Hydroxydodecanoyl-[acyl-carrier protein] + NADP+  (cytosol)
   Genes: WP_073374292.1 or WP_073375586.1 or WP_073377959.1 or WP_073378018.1 or WP_073380226.1

38. Acyl-[acyl-carrier-protein] synthetase  (n-C8:0), EC 6.2.1.
   Acyl carrier protein + ATP + Octanoate (n-C8:0) => AMP + Octanoyl-ACP (n-C8:0ACP) + Diphosphate  (cytosol)
   Genes: WP_073375314.1 or WP_073379925.1

39. 3-oxoacyl-[acyl-carrier-protein] synthase (n-C10:0), EC 2.3.1.86
   H+ + Malonyl-[acyl-carrier protein] + Octanoyl-ACP (n-C8:0ACP) => 3-Oxodecanoyl-[acyl-carrier protein] + Acyl carrier protein + CO2  (cytosol)
   Genes: WP_073374285.1 or WP_073378775.1 or WP_073381122.1

40. 3-oxoacyl-[acyl-carrier-protein] reductase (n-C10:0), EC 2.3.1.86
   3-Oxodecanoyl-[acyl-carrier protein] + H+ + NADPH <=> (R)-3-Hydroxydecanoyl-[acyl-carrier protein] + NADP+  (cytosol)
   Genes: WP_073374292.1 or WP_073375586.1 or WP_073377959.1 or WP_073378018.1 or WP_073380226.1

41. 3-hydroxyacyl-[acyl-carrier-protein] dehydratase (n-C10:0), EC 4.2.1.59
   (R)-3-Hydroxydecanoyl-[acyl-carrier protein] => H2O + Trans-Dec-2-enoyl-[acyl-carrier protein]  (cytosol)

42. Trans-2-decenoyl-ACP isomerase
   Trans-Dec-2-enoyl-[acyl-carrier protein] <=> Cis-dec-3-enoyl-[acyl-carrier protein] (n-C10:1)  (cytosol)

43. 3-oxoacyl-[acyl-carrier-protein] synthase (n-C12:1), EC 2.3.1.41
   Cis-dec-3-enoyl-[acyl-carrier protein] (n-C10:1) + H+ + Malonyl-[acyl-carrier protein] => 3-oxo-cis-dodec-5-enoyl-[acyl-carrier protein] + Acyl carrier protein + CO2  (cytosol)
   Genes: WP_073378775.1 or WP_073381122.1

44. 3-oxoacyl-[acyl-carrier-protein] reductase (n-C12:1), EC 1.1.1.100
   3-oxo-cis-dodec-5-enoyl-[acyl-carrier protein] + H+ + NADPH => (R)-3-hydroxy-cis-dodec-5-enoyl-[acyl-carrier protein] + NADP+  (cytosol)
   Genes: WP_073374292.1 or WP_073375586.1 or WP_073377959.1 or WP_073378018.1 or WP_073380226.1

45. 3-hydroxyacyl-[acyl-carrier-protein] dehydratase (n-C12:1), EC 4.2.1.61
   (R)-3-hydroxy-cis-dodec-5-enoyl-[acyl-carrier protein] => H2O + Trans-3-cis-5-dodecenoyl-[acyl-carrier protein]  (cytosol)

46. Enoyl-[acyl-carrier-protein] reductase (NADH) (n-C12:1), EC 1.3.1.9
   H+ + NADH + Trans-3-cis-5-dodecenoyl-[acyl-carrier protein] => Cis-dodec-5-enoyl-[acyl-carrier protein] (n-C12:1) + NAD+  (cytosol)

47. 3-oxoacyl-[acyl-carrier-protein] synthase (n-C14:1), EC 2.3.1.41
   Cis-dodec-5-enoyl-[acyl-carrier protein] (n-C12:1) + H+ + Malonyl-[acyl-carrier protein] => 3-oxo-cis-myristol-7-eoyl-[acyl-carrier protein] + Acyl carrier protein + CO2  (cytosol)
   Genes: WP_073378775.1 or WP_073381122.1

48. 3-oxoacyl-[acyl-carrier-protein] reductase (n-C14:1), EC 1.1.1.100
   3-oxo-cis-myristol-7-eoyl-[acyl-carrier protein] + H+ + NADPH => (R)-3-hydroxy-cis-myristol-7-eoyl-[acyl-carrier protein] + NADP+  (cytosol)
   Genes: WP_073374292.1 or WP_073375586.1 or WP_073377959.1 or WP_073378018.1 or WP_073380226.1

49. 3-hydroxyacyl-[acyl-carrier-protein] dehydratase (n-C14:1), EC 4.2.1.61
   (R)-3-hydroxy-cis-myristol-7-eoyl-[acyl-carrier protein] => H2O + Trans-3-cis-7-myristoleoyl-[acyl-carrier protein]  (cytosol)

50. Enoyl-[acyl-carrier-protein] reductase (NADH) (n-C14:1), EC 1.3.1.9
   H+ + NADH + Trans-3-cis-7-myristoleoyl-[acyl-carrier protein] => NAD+ + Cis-tetradec-7-enoyl-[acyl-carrier protein] (n-C14:1)  (cytosol)

51. D-alanine-D-alanine ligase (reversible), EC 6.3.2.4
   2 D-Alanine + ATP <=> ADP + D-Alanyl-D-alanine + H+ + Phosphate  (cytosol)
   Genes: WP_073374170.1 or WP_073379841.1

52. UDP-N-acetylmuramoyl-L-alanyl-D-glutamyl-meso-2,6-diaminopimeloyl-D-alanyl-D-alanine synthetase, EC 6.3.2.10
   D-Alanyl-D-alanine + ATP + UDP-N-acetylmuramoyl-L-alanyl-D-gamma-glutamyl-meso-2,6-diaminopimelate => ADP + H+ + Phosphate + UDP-N-acetylmuramoyl-L-alanyl-D-glutamyl-meso-2,6-diaminopimeloyl-D-alanyl-D-alanine  (cytosol)
   Genes: WP_073376316.1

53. Phospho-N-acetylmuramoyl-pentapeptide-transferase (meso-2,6-diaminopimelate), EC 2.7.8.13
   Undecaprenyl phosphate + UDP-N-acetylmuramoyl-L-alanyl-D-glutamyl-meso-2,6-diaminopimeloyl-D-alanyl-D-alanine => Undecaprenyl-diphospho-N-acetylmuramoyl-L-alanyl-D-glutamyl-meso-2,6-diaminopimeloyl-D-alanyl-D-alanine + UMP  (cytosol)
   Genes: WP_073376318.1

54. UDP-N-acetylglucosamine-N-acetylmuramyl-(pentapeptide)pyrophosphoryl-undecaprenol N-acetylglucosamine transferase, EC 2.4.1.227
   UDP-N-acetyl-D-glucosamine + Undecaprenyl-diphospho-N-acetylmuramoyl-L-alanyl-D-glutamyl-meso-2,6-diaminopimeloyl-D-alanyl-D-alanine => H+ + Undecaprenyl-diphospho-N-acetylmuramoyl-(N-acetylglucosamine)-L-ala-D-glu-meso-2,6-diaminopimeloyl-D-ala-D-ala + UDP  (cytosol)
   Genes: WP_073376324.1

55. Fatty-acid-CoA ligase (decanoate transport via vectoral Co-A coupling)
   ATP [cytosol] + CoA [cytosol] + Decanoate (n-C10:0) [periplasm] + H+ [periplasm] => AMP [cytosol] + Decanoyl-CoA (n-C10:0CoA) [cytosol] + H+ [cytosol] + Diphosphate [cytosol]
   Genes: WP_073374103.1 or WP_073375746.1 or WP_073379133.1 or WP_073379496.1 or WP_073384205.1

56. Fatty-acid-CoA thioesterase (decanoate), EC 3.1.2.2
   Decanoyl-CoA (n-C10:0CoA) + H2O => CoA + Decanoate (n-C10:0) + H+  (cytosol)
   Genes: WP_073376654.1

57. Fatty-acid-CoA ligase (dodecanoate transport via vectoral Co-A coupling)
   ATP [cytosol] + CoA [cytosol] + Dodecanoate (n-C12:0) [periplasm] + H+ [periplasm] => AMP [cytosol] + Dodecanoyl-CoA (n-C12:0CoA) [cytosol] + H+ [cytosol] + Diphosphate [cytosol]
   Genes: WP_073374103.1 or WP_073375746.1 or WP_073379133.1 or WP_073379496.1 or WP_073384205.1

58. Fatty-acid-CoA thioesterase (dodecanoate), EC 3.1.2.2
   Dodecanoyl-CoA (n-C12:0CoA) + H2O => CoA + Dodecanoate (n-C12:0) + H+  (cytosol)
   Genes: WP_073376654.1

59. Fatty-acid-CoA ligase (tetradecanoate transport via vectoral Co-A coupling)
   ATP [cytosol] + CoA [cytosol] + H+ [periplasm] + Tetradecanoate (n-C14:0) [periplasm] => AMP [cytosol] + H+ [cytosol] + Diphosphate [cytosol] + Tetradecanoyl-CoA (n-C14:0CoA) [cytosol]
   Genes: WP_073374103.1 or WP_073375746.1 or WP_073379133.1 or WP_073379496.1 or WP_073384205.1

60. Fatty-acid-CoA thioesterase (tetradecanoate), EC 3.1.2.2
   H2O + Tetradecanoyl-CoA (n-C14:0CoA) => CoA + H+ + Tetradecanoate (n-C14:0)  (cytosol)
   Genes: WP_073376654.1

61. Fatty-acid-CoA ligase (tetradecenoate transport via vectoral Co-A coupling)
   ATP [cytosol] + CoA [cytosol] + H+ [periplasm] + Tetradecenoate (n-C14:1) [periplasm] => AMP [cytosol] + H+ [cytosol] + Diphosphate [cytosol] + Tetradecenoyl-CoA (n-C14:1CoA) [cytosol]
   Genes: WP_073375746.1 or WP_073379133.1 or WP_073379496.1 or WP_073384205.1

62. Fatty-acid-CoA thioesterase (tetradecenoate)
   H2O + Tetradecenoyl-CoA (n-C14:1CoA) => CoA + H+ + Tetradecenoate (n-C14:1)  (cytosol)
   Genes: WP_073376654.1

63. Fatty-acid-CoA ligase (hexadecanoate transport via vectoral Co-A coupling)
   ATP [cytosol] + CoA [cytosol] + H+ [periplasm] + Hexadecanoate (n-C16:0) [periplasm] => AMP [cytosol] + H+ [cytosol] + Palmitoyl-CoA (n-C16:0CoA) [cytosol] + Diphosphate [cytosol]
   Genes: WP_073374103.1 or WP_073375746.1 or WP_073379133.1 or WP_073379496.1 or WP_073384205.1

64. Fatty-acid-CoA thioesterase (hexadecanoate), EC 3.1.2.22
   H2O + Palmitoyl-CoA (n-C16:0CoA) => CoA + H+ + Hexadecanoate (n-C16:0)  (cytosol)
   Genes: WP_073376654.1

65. Fatty-acid-CoA ligase (hexadecenoate transport via vectoral Co-A coupling)
   ATP [cytosol] + CoA [cytosol] + H+ [periplasm] + Hexadecenoate (n-C16:1) [periplasm] => AMP [cytosol] + H+ [cytosol] + Hexadecenoyl-CoA (n-C16:1CoA) [cytosol] + Diphosphate [cytosol]
   Genes: WP_073375746.1 or WP_073379133.1 or WP_073379496.1 or WP_073384205.1

66. Fatty-acid-CoA thioesterase (hexadecenoate)
   H2O + Hexadecenoyl-CoA (n-C16:1CoA) => CoA + H+ + Hexadecenoate (n-C16:1)  (cytosol)
   Genes: WP_073376654.1

67. Fatty-acid-CoA ligase (octadecanoate transport via vectoral Co-A coupling)
   ATP [cytosol] + CoA [cytosol] + H+ [periplasm] + Octadecanoate (n-C18:0) [periplasm] => AMP [cytosol] + H+ [cytosol] + Diphosphate [cytosol] + Stearoyl-CoA (n-C18:0CoA) [cytosol]
   Genes: WP_073375746.1 or WP_073379133.1 or WP_073379496.1 or WP_073384205.1

68. Fatty-acid-CoA thioesterase (octadecanoate), EC 3.1.2.2
   H2O + Stearoyl-CoA (n-C18:0CoA) => CoA + H+ + Octadecanoate (n-C18:0)  (cytosol)
   Genes: WP_073376654.1

69. Fatty-acid-CoA ligase (octadecenoate transport via vectoral Co-A coupling)
   ATP [cytosol] + CoA [cytosol] + H+ [periplasm] + Octadecenoate (n-C18:1) [periplasm] => AMP [cytosol] + H+ [cytosol] + Octadecenoyl-CoA (n-C18:1CoA) [cytosol] + Diphosphate [cytosol]
   Genes: WP_073375746.1 or WP_073379133.1 or WP_073379496.1 or WP_073384205.1

70. Fatty-acid-CoA thioesterase (octadecenoate)
   H2O + Octadecenoyl-CoA (n-C18:1CoA) => CoA + H+ + Octadecenoate (n-C18:1)  (cytosol)
   Genes: WP_073376654.1

71. Fatty-acid-CoA ligase (hexanoate transport via vectoral Co-A coupling)
   ATP [cytosol] + CoA [cytosol] + H+ [periplasm] + Hexanoate (n-C6:0) [periplasm] => AMP [cytosol] + H+ [cytosol] + Hexanoyl-CoA (n-C6:0CoA) [cytosol] + Diphosphate [cytosol]
   Genes: WP_073374103.1 or WP_073375746.1 or WP_073379133.1 or WP_073379496.1 or WP_073384205.1

72. Fatty-acid-CoA thioesterase (hexanoate)
   H2O + Hexanoyl-CoA (n-C6:0CoA) => CoA + H+ + Hexanoate (n-C6:0)  (cytosol)
   Genes: WP_073376654.1

73. Fatty-acid-CoA ligase (octanoate transport via vectoral Co-A coupling)
   ATP [cytosol] + CoA [cytosol] + H+ [periplasm] + Octanoate (n-C8:0) [periplasm] => AMP [cytosol] + H+ [cytosol] + Octanoyl-CoA (n-C8:0CoA) [cytosol] + Diphosphate [cytosol]
   Genes: WP_073374103.1 or WP_073375746.1 or WP_073379133.1 or WP_073379496.1 or WP_073384205.1

74. Fatty-acid-CoA thioesterase (octanoate)
   H2O + Octanoyl-CoA (n-C8:0CoA) => CoA + H+ + Octanoate (n-C8:0)  (cytosol)
   Genes: WP_073376654.1

75. Glucosamine-1-phosphate N-acetyltransferase, EC 2.3.1.157
   Acetyl-CoA + D-Glucosamine 1-phosphate => N-Acetyl-D-glucosamine 1-phosphate + CoA + H+  (cytosol)
   Genes: WP_073376959.1

76. UDP-N-acetylglucosamine diphosphorylase, EC 2.7.7.23
   N-Acetyl-D-glucosamine 1-phosphate + H+ + UTP => Diphosphate + UDP-N-acetyl-D-glucosamine  (cytosol)
   Genes: WP_073376959.1

77. UDP-N-acetylglucosamine 1-carboxyvinyltransferase, EC 2.5.1.7
   Phosphoenolpyruvate + UDP-N-acetyl-D-glucosamine => Phosphate + UDP-N-acetyl-3-O-(1-carboxyvinyl)-D-glucosamine  (cytosol)
   Genes: WP_073380157.1

78. UDP-N-acetylenolpyruvoylglucosamine reductase, EC 1.3.1.98
   H+ + NADPH + UDP-N-acetyl-3-O-(1-carboxyvinyl)-D-glucosamine => NADP+ + UDP-N-acetylmuramate  (cytosol)
   Genes: WP_073382257.1

79. UDP-N-acetylmuramoyl-L-alanine synthetase, EC 6.3.2.8
   L-Alanine + ATP + UDP-N-acetylmuramate => ADP + H+ + Phosphate + UDP-N-acetylmuramoyl-L-alanine  (cytosol)
   Genes: WP_073376326.1

80. UDP-N-acetylmuramoyl-L-alanyl-D-glutamate synthetase, EC 6.3.2.9
   ATP + D-Glutamate + UDP-N-acetylmuramoyl-L-alanine => ADP + H+ + Phosphate + UDP-N-acetylmuramoyl-L-alanyl-D-glutamate  (cytosol)
   Genes: WP_073376320.1

81. UDP-N-acetylmuramoyl-L-alanyl-D-glutamyl-meso-2,6-diaminopimelate synthetase, EC 6.3.2.13
   Meso-2,6-Diaminoheptanedioate + ATP + UDP-N-acetylmuramoyl-L-alanyl-D-glutamate => ADP + H+ + Phosphate + UDP-N-acetylmuramoyl-L-alanyl-D-gamma-glutamyl-meso-2,6-diaminopimelate  (cytosol)
   Genes: WP_073376314.1 or WP_073381157.1 or WP_073381392.1

82. Alpha-D-glucose cytidylyltransferase, EC 2.7.7.33
   CTP + D-Glucose 1-phosphate + H+ <=> Diphosphate + CDP-glucose  (cytosol)

83. CDP glucose 4 6 dehydratase, EC 4.2.1.45
   CDP-glucose => H2O + CDP-4-dehydro-6-deoxy-D-glucose  (cytosol)

84. CDP 4 dehydro 6 deoxyglucose reductase
   H+ + NADH + CDP-4-dehydro-6-deoxy-D-glucose => H2O + NAD+ + CDP-4-dehydro-3-6-dideoxy-D-glucose  (cytosol)

85. CDP abequose synthase
   H+ + NADH + CDP-4-dehydro-3-6-dideoxy-D-glucose => NAD+ + CDP-abequose  (cytosol)

86. Glucose-1-phosphate thymidylyltransferase, EC 2.7.7.24
   DTTP + D-Glucose 1-phosphate + H+ => DTDPglucose + Diphosphate  (cytosol)
   Genes: WP_073376767.1 or WP_073380269.1

87. DTDPglucose 4,6-dehydratase, EC 4.2.1.46
   DTDPglucose => DTDP-4-dehydro-6-deoxy-D-glucose + H2O  (cytosol)
   Genes: WP_073376765.1 or WP_073380094.1 or WP_073380997.1 or WP_073384446.1

88. DTDP-4-dehydrorhamnose 3,5-epimerase, EC 5.1.3.13
   DTDP-4-dehydro-6-deoxy-D-glucose => DTDP-4-dehydro-6-deoxy-L-mannose  (cytosol)
   Genes: WP_073381232.1

89. DTDP-4-dehydrorhamnose reductase, EC 1.1.1.133
   DTDP-4-dehydro-6-deoxy-L-mannose + H+ + NADPH => DTDP-L-rhamnose + NADP+  (cytosol)
   Genes: WP_073381231.1

90. UTP-glucose-1-phosphate uridylyltransferase (irreversible), EC 2.7.7.9
   D-Glucose 1-phosphate + H+ + UTP => Diphosphate + UDPglucose  (cytosol)
   Genes: WP_073377097.1

91. UDPglucose 6-dehydrogenase, EC 1.1.1.22
   H2O + 2 NAD+ + UDPglucose => 3 H+ + 2 NADH + UDP-D-glucuronate  (cytosol)
   Genes: WP_073376737.1 or WP_073376779.1 or WP_073384447.1

92. Glutamine-fructose-6-phosphate transaminase, EC 2.6.1.16
   D-Fructose 6-phosphate + L-Glutamine => D-Glucosamine 6-phosphate + L-Glutamate  (cytosol)
   Genes: WP_073377184.1 or WP_073384372.1

93. Phosphoglucosamine mutase, EC 5.4.2.10
   D-Glucosamine 1-phosphate <=> D-Glucosamine 6-phosphate  (cytosol)

94. Glutamate racemase, EC 5.1.1.3
   D-Glutamate <=> L-Glutamate  (cytosol)
   Genes: WP_073380430.1

95. Myo-inositol 1-phosphatase, EC 3.1.3.25
   H2O + 1D-myo-Inositol 1-phosphate => Myo-Inositol + Phosphate  (cytosol)
   Genes: WP_073376623.1 or WP_073381074.1 or WP_073381138.1

96. Murein polymerizing transglycosylase
   2 Undecaprenyl-diphospho-N-acetylmuramoyl-(N-acetylglucosamine)-L-ala-D-glu-meso-2,6-diaminopimeloyl-D-ala-D-ala => 2 H+ + Two linked disacharide pentapeptide murein units (uncrosslinked, middle of chain) + 2 Undecaprenyl diphosphate  (extracellular space)
   Genes: WP_073381816.1

97. Murein crosslinking transpeptidase 1A:(A2pm->D-ala) (periplasm)
   Two linked disacharide pentapeptide murein units (uncrosslinked, middle of chain) => D-Alanine + Two disacharide linked murein units, pentapeptide crosslinked tetrapeptide (A2pm->D-ala) (middle of chain)  (extracellular space)
   Genes: WP_073381816.1

98. Murein crosslinking transpeptidase 1B:(A2pm->A2pm) (periplasm)
   Two linked disacharide pentapeptide murein units (uncrosslinked, middle of chain) => D-Alanyl-D-alanine + Two disacharide linked murein units, pentapeptide corsslinked tripeptide (A2pm->A2pm) (middle of chain)  (extracellular space)
   Genes: WP_073381816.1

99. Murein polymerizing transglycosylase 2 (three linked units)
   Two linked disacharide pentapeptide murein units (uncrosslinked, middle of chain) + Undecaprenyl-diphospho-N-acetylmuramoyl-(N-acetylglucosamine)-L-ala-D-glu-meso-2,6-diaminopimeloyl-D-ala-D-ala => H+ + Three linked disacharide pentapeptide murein units (uncrosslinked, middle of chain) + Undecaprenyl diphosphate  (extracellular space)
   Genes: WP_073381816.1

100. Murein crosslinking transpeptidase 1A:(A2pm->D-ala) (periplasm)
   Three linked disacharide pentapeptide murein units (uncrosslinked, middle of chain) => 2 D-Alanine + Three disacharide linked murein units (pentapeptide crosslinked tetrapeptide (A2pm->D-ala) tetrapeptide corsslinked tetrapeptide (A2pm->D-ala)) (middle of chain)  (extracellular space)
   Genes: WP_073381816.1

101. O-antigen Acetyl-Transferase
   Acetyl-CoA + Undecaprenyl diphosphate galactose-rhamnose-mannose-abequose => CoA + Undecaprenyl diphosphate galactose-rhamnose-mannose-abequose-acetyl  (cytosol)

102. Undecaprenyl-diphosphatase
   H2O + Undecaprenyl diphosphate => H+ + Phosphate + Undecaprenyl phosphate  (cytosol)
   Genes: WP_073382485.1

Genes: WP_073374292.1, WP_073375586.1, WP_073377959.1, WP_073378018.1, WP_073380226.1, WP_073374285.1, WP_073378775.1, WP_073381122.1, WP_073375314.1, WP_073379925.1, WP_073374170.1, WP_073379841.1, WP_073376654.1, WP_073374103.1, WP_073375746.1, WP_073379133.1, WP_073379496.1, WP_073384205.1, WP_073376959.1, WP_073376767.1, WP_073380269.1, WP_073377097.1, WP_073377184.1, WP_073384372.1, WP_073380430.1, WP_073381816.1, WP_073376623.1, WP_073381074.1, WP_073381138.1, WP_073376318.1, WP_073381232.1, WP_073381231.1, WP_073376765.1, WP_073380094.1, WP_073380997.1, WP_073384446.1, WP_073376314.1, WP_073381157.1, WP_073381392.1, WP_073380157.1, WP_073376324.1, WP_073376320.1, WP_073376326.1, WP_073382257.1, WP_073382485.1, WP_073376737.1, WP_073376779.1, WP_073384447.1, WP_073376316.1

Subsystem: Cell Envelope Biosynthesis